Clusters of the STRING functional association network
Organism: Pyrococcus horikoshii OT3

Galactose metabolic process, and Gfo/Idh/MocA-like oxidoreductase, C-terminal: PH0365, PH0369, PH0835, PH1881, PH1882
Structural constituent of ribosome: PH2000, PH0001, PH0633, PH0978, PHS032, PHS035, PHS037, PH1541, PHS043, PH1629, PH1633, PH1634, PH1636, PH1640, PH1641, PH1755, PH1756, PH1758, PH1759, PH1761, PH1763, PH1764, PH1765, PH1766, PH1767, PH1768, PH1770, PHS048, PH1773, PH1775, PHS049, PH1777, PHS052, PH1899, PHS057, PH1940
Structural constituent of ribosome: PH2000, PH0001, PH0633, PH1541, PH1629, PH1633, PH1634, PH1640, PH1641, PH1755, PH1756, PH1763, PH1764, PH1768, PH1770, PH1773, PH1775, PHS049, PH1777, PH1899
Mixed, incl. Glycosyl transferase, family 1, and AAA domain: PH0431, PH0432, PH0433, PH0434, PH0435, PH0436
rRNA-binding: PH1541, PH1629, PH1641, PH1755, PH1763, PH1764, PH1770, PH1773, PH1775, PHS049, PH1899
Mixed, incl. Methyltransferase FkbM, and Glycosyltransferase like family 2: PH0391, PH0392, PH0394, PH0395, PH0396
Mixed, incl. Inositol phosphate metabolism, and FHIT family: PH0057, PH1000, PH1001, PH1002, PH1003, PH1004, PH1005, PH1122, PH1219, PH1605, PH1606, PH1607, PH1608, PH1897, PH1898
Mixed, incl. Inositol phosphate metabolism, and Phosphoesterase MJ0912: PH1004, PH1005, PH1122, PH1219, PH1605, PH1897, PH1898
FHIT family, and AI-2E family transporter: PH0057, PH1000, PH1001, PH1002, PH1003
Mixed, incl. Prefoldin, and Haloacid dehalogenase-like hydrolase: PH0527, PH0529, PH0530, PH0531, PH0532, PH0533, PH0534, PH0535, PH0536, PH0537, PH0856, PH1083, PH1583, PH1743, PH1885
Mixed, incl. Prefoldin, and DHH family: PH0527, PH0529, PH0531, PH0532, PH0533, PH0534, PH0535, PH0536, PH0537, PH1083
Mixed, incl. DHH family, and Cupin 2, conserved barrel: PH0533, PH0534, PH0535, PH0536, PH0537
Haloacid dehalogenase-like hydrolase, and ParB/Sulfiredoxin: PH0530, PH0856, PH1583, PH1743, PH1885
Mixed, incl. RNA splicing, and PIN-like domain superfamily: PH0098, PH0099, PH0160, PH0500, PH0660, PH0661, PH0662, PH1535, PH1536, PH1537, PH1602, PH1820, PH1821, PH1822
RNA ligase activity, and PIN domain: PH0098, PH0099, PH1536, PH1537, PH1602
Mixed, incl. Riboflavin metabolism, and Endodeoxyribonuclease activity, producing 5-phosphomonoesters: PH0660, PH0661, PH0662, PH1535, PH1822
Mixed, incl. Integral component of membrane, and Transcription regulator activity: PH0134, PH0135, PH0136, PH0137, PH0138, PH0235, PH0236, PH0237, PH0238, PH0253, PH0255, PH0256, PH0258, PH0259, PH0260, PH0261, PH0262, PH0286, PH0287, PH0289, PH0306, PH0334, PH0335, PH0336, PH0337, PH0338, PH0340, PH0381, PH0458, PH0459, PH0465, PH0700, PH0701, PH0703, PH0705, PH0958, PH0959, PH0960, PH0995, PH0996, PH0997, PH1057, PH1311, PHS038, PH1312, PH1477, PH1554, PH1708, PH1710, PH1729, PH1730, PH1734, PH1744, PH1808, PH1888, PH1989, PH1991, PH1993
Mostly uncharacterized, incl. Uncharacterised conserved protein UCP004897, ACT- type, and PhoU domain: PH0134, PH0135, PH0136, PH0137, PH0138, PH0235, PH0236, PH0237, PH0238, PH0260, PH0261, PH0262, PH0306, PH0465, PH0700, PH0701, PH0703, PH0705, PH0958, PH0959, PH0960, PH1311, PHS038, PH1312, PH1477, PH1554, PH1744, PH1808, PH1888
Mostly uncharacterized, incl. Uncharacterised conserved protein UCP004897, ACT- type, and ELP3/YhcC: PH0134, PH0135, PH0136, PH0137, PH0138, PH0260, PH0261, PH0262, PH0306, PH0958, PH0959, PH0960, PH1477, PH1554, PH1744, PH1808, PH1888
Mixed, incl. Uncharacterised conserved protein UCP004897, ACT- type, and ELP3/YhcC: PH0134, PH0135, PH0136, PH0137, PH0138, PH0306, PH1477, PH1554, PH1744, PH1808, PH1888
Mixed, incl. Uncharacterised conserved protein UCP004897, ACT- type, and ELP3/YhcC: PH0306, PH1477, PH1554, PH1744, PH1808, PH1888
Mixed, incl. Queuine tRNA-ribosyltransferase-like, and Cation/H+ exchanger: PH0134, PH0135, PH0136, PH0137, PH0138
PhoU domain, and Cation transmembrane transporter activity: PH0235, PH0236, PH0237, PH0238, PH0703
Mostly uncharacterized, incl. Ferritin-like superfamily, and HAD hydrolase, subfamily IA: PH0253, PH0255, PH0256, PH0258, PH0259, PH0286, PH0287, PH0289, PH0334, PH0335, PH0336, PH0337, PH0338, PH0340, PH0381, PH0458, PH0459, PH1057, PH1708, PH1710, PH1729, PH1730, PH1734, PH1989, PH1991, PH1993
Mixed, incl. Ferritin-like superfamily, and LSM domain superfamily: PH0334, PH0335, PH0336, PH0337, PH0338, PH0340, PH0381, PH0458, PH0459, PH1057, PH1708, PH1710, PH1729, PH1730, PH1734
Mixed, incl. LSM domain superfamily, and tRNA (guanine) methyltransferase activity: PH0334, PH0335, PH0336, PH0337, PH0338, PH0340, PH1708, PH1710, PH1729, PH1730
Mixed, incl. LSM domain superfamily, and tRNA (guanine) methyltransferase activity: PH0335, PH0336, PH0337, PH0338, PH0340
Ferritin-like superfamily, and Chloroalkane and chloroalkene degradation: PH0381, PH0458, PH0459, PH1057, PH1734
Mixed, incl. Large ribosomal subunit, and RNA-binding S4 domain: PH2000, PH0001, PH0633, PH1633, PH1634, PH1640, PH1756, PH1768, PH1777
Mostly uncharacterized, incl. Peptidase M50, and DNA-binding protein, MJ1563 type: PH0253, PH0255, PH0256, PH0258, PH0259, PH0286, PH0287, PH0289, PH1989, PH1991, PH1993
Mixed, incl. DNA-binding protein, MJ1563 type, and Lysylphosphatidylglycerol synthase TM region: PH0286, PH0287, PH0289, PH1989, PH1991
Mixed, incl. Peptidase M50, and Haloacid dehalogenase-like hydrolase: PH0253, PH0255, PH0256, PH0258, PH0259
Mixed, incl. Serine hydrolase activity, and Band 7 domain: PH0470, PH0471, PH0595, PH0596, PH0627, PH0629, PH0984, PH0986, PH0987, PH0988, PH0989, PH1259, PH1260, PH1262, PH1497, PH1510, PH1511, PH1599, PH1600, PH1704, PH1935
Mixed, incl. Cyclophilin-like domain superfamily, and Glutathione metabolism: PH0595, PH0596, PH0627, PH0984, PH0986, PH0987, PH0988, PH0989, PH1259, PH1260, PH1262, PH1704, PH1935
Cyclophilin-like domain superfamily, and Glutathione metabolism: PH0627, PH0986, PH0987, PH0988, PH1935
Mixed, incl. Prolyl oligopeptidase family, and Sugar (and other) transporter: PH0596, PH1259, PH1260, PH1262, PH1704
Band 7 domain, and NfeD-like, C-terminal domain: PH0470, PH0471, PH1497, PH1510, PH1511
Mixed, incl. S-layer, and Phosphate transporter: PH0010, PH0267, PH0268, PH0270, PH0271, PH0637, PH0640, PH1129, PH1130, PH1131, PH1389, PH1391, PH1392, PH1394, PH1395, PH1396, PH1626
Phosphate transporter, and Protein of unknown function DUF47: PH0637, PH0640, PH1129, PH1130, PH1131, PH1389
Mixed, incl. S-layer, and Organic radical-activating enzymes: PH0010, PH1391, PH1392, PH1394, PH1395, PH1396, PH1626
